A KEGG organism pathway
Organism: Thermocoleostomius sinensis (Prokaryotes > Bacteria > Cyanobacteriota > Thermocoleostomius)
Genes are placed on KEGG's reference pathway by orthology. The organism may not use every step.

## Reactions
* 3-Oxopropanoate => Acetyl-CoA. 3-Oxopropanoate + CoA + NAD+ <=> Acetyl-CoA + CO2 + NADH + H+ (R00705, EC 1.2.1.18, 1.2.1.27). Catalysed by malonate-semialdehyde dehydrogenase (acetylating) / methylmalonate-semialdehyde dehydrogenase: OXH18_09070.
* 3-Oxopropanoate => Acetyl-CoA. 3-Oxopropanoate + CoA + NADP+ <=> Acetyl-CoA + CO2 + NADPH + H+ (R00706, EC 1.2.1.18). Catalysed by malonate-semialdehyde dehydrogenase (acetylating) / methylmalonate-semialdehyde dehydrogenase: OXH18_09070.
* 3-Oxopropanoate <=> beta-Alanine. L-Alanine + 3-Oxopropanoate <=> Pyruvate + beta-Alanine (R00907, EC 2.6.1.18). Catalysed by beta-alanine--pyruvate transaminase: OXH18_20230.
* beta-Alanine => Pantothenate. ATP + (R)-Pantoate + beta-Alanine <=> AMP + Diphosphate + Pantothenate (R02473, EC 6.3.2.1). Catalysed by pantoate ligase / CMP/dCMP kinase: OXH18_20410.
* 5,6-Dihydrouracil <=> 3-Ureidopropionate. 5,6-Dihydrouracil + H2O <=> 3-Ureidopropionate (R02269, EC 3.5.2.2). Catalysed by dihydropyrimidinase: hydA (OXH18_08070).
* 3-Ureidopropionate <=> beta-Alanine. 3-Ureidopropionate + H2O <=> beta-Alanine + CO2 + Ammonia (R00905, EC 3.5.1.6). Catalysed by beta-ureidopropionase / N-carbamoyl-L-amino-acid hydrolase: OXH18_20715.
* 3-Aminopropanal => beta-Alanine. 3-Aminopropanal + NAD+ + H2O <=> beta-Alanine + NADH + H+ (R00904, EC 1.2.1.3). Catalysed by aldehyde dehydrogenase (NAD+): OXH18_20585.
* 4-Aminobutyraldehyde => 4-Aminobutanoate. 4-Aminobutyraldehyde + NAD+ + H2O <=> 4-Aminobutanoate + NADH + H+ (R02549, EC 1.2.1.3). Catalysed by aldehyde dehydrogenase (NAD+): OXH18_20585.
* 1,3-Diaminopropane => 3-Aminopropanal. 1,3-Diaminopropane + Oxygen + H2O <=> 3-Aminopropanal + Ammonia + Hydrogen peroxide (R03139, EC 1.4.3.21). Catalysed by primary-amine oxidase: OXH18_24305.

This pathway is beta-Alanine metabolism - Thermocoleostomius sinensis.
KEGG pathway tsin00410
Class: Metabolism > Metabolism of other amino acids
